Pdx1
Organism: Rattus norvegicus (translated from human by orthology)
Modification: phosphorylation
Evidence: text mining, prediction, high-throughput screens or automatic expansion of pathway diagrams; not curated as such by hand; the effect may be indirect
Protein name: Pancreas/duodenum homeobox protein 1

Proteins and sites reported downstream:
Pdx1: Thr11 [REACH; PMID 24633305]